GMP biosynthesis in Aureimonas ureilytica

Class: Purine metabolism. Proteins placed by automatic annotation (unreviewed entries).

Sub-pathway: GMP from XMP (L-Gln route)
Step 1 of 1: GMP synthase (glutamine-hydrolyzing) (EC 6.3.5.2). Genes: guaA (NS365_10475, A0A175R9B0)
  XMP + L-glutamine + ATP + H2O = GMP + L-glutamate + AMP + diphosphate + 2 H(+) [RHEA:11680]
